Pathway: MAPK signaling pathway - fly - Cotesia glomerata
KEGG pathway cglo04013
Organism: Cotesia glomerata (Eukaryotes > Animals > Insects > Hymenoptera)
The steps and any description are KEGG's general ones. This genome's genes are matched to them by orthology.
Only part of this genome's gene assignments is listed here.
Class: Environmental Information Processing > Signal transduction

Interactions and regulation (reference wiring, genes placed by orthology):
* vn activates Egfr.
* Egfr activates Shc and dos.
* Shc activates Sos.
* Sos activates Ras85D.
* Ras85D activates Raf.
* Raf binds 14-3-3zeta.
* Raf phosphorylates Dsor1.
* Dsor1 phosphorylates rl.
* rl inhibits cic and aop by phosphorylation.
* cic represses expression of tll and 123271317 [HKB].
* aop represses expression of 123275370 [PROX1] and 123269597 [LZ].
* 123269597 [LZ] induces expression of 123275370 [PROX1].
* 123259497 [KEK1] inhibits Egfr.
* vap inhibits Ras85D.
* boss inhibits sev.
* sev activates drk, dos and 123260596 [PTPN11].
* drk activates dos and Sos.
* 123260596 [PTPN11] activates drk and dos.
* sty inhibits drk.
* sty activates RasGAP1.
* RasGAP1 inhibits Ras85D.
* mts dephosphorylates ksr and Raf.
* ksr binds 14-3-3zeta.
* msk activates rl.
* emb inhibits aop.
* 123268685 [SIAH1] binds ebi.
* 123268685 [SIAH1] activates eff.
* eff inhibits ttk by ubiquitination.
* ttk represses expression of 123269597 [LZ].
* Src42A phosphorylates Dok.
* Dok activates Shark.
* Shark acts indirectly on msn.
* msn phosphorylates 123274644 [MAP3K9] and 123269154 [MAP3K7].
* 123269154 [MAP3K7] phosphorylates 123272484 [MAP2K7] and Mkk4.
* Mkk4 phosphorylates bsk.
* bsk phosphorylates Jra.
* bsk inhibits aop by phosphorylation.
* aop represses expression of 123266556 [BMP4], 123272996 [PFN] and 123267105 [DUSP10].
* 123267105 [DUSP10] inhibits bsk by dephosphorylation.
* Jra binds kay.
* 123272484 [MAP2K7] phosphorylates bsk.
* 123274644 [MAP3K9] phosphorylates 123272484 [MAP2K7].
* Src64B phosphorylates Dok.
* Btk29A phosphorylates Dok.
* 123267395 [RREB1] inhibits the complex of Jra + kay.
* The complex of Jra + kay induces expression of 123266556 [BMP4], 123272996 [PFN] and 123267105 [DUSP10].
* egr activates wgn.
* Rac1/Mtl/123271227 [RAC1] activates msn and 123274644 [MAP3K9].
* 123274490 [PPM1B] inhibits 123274644 [MAP3K9] and 123269154 [MAP3K7] by dephosphorylation.
* Cka binds bsk, 123272484 [MAP2K7], Jra and kay.
* Tab2 binds 123269154 [MAP3K7].
* Mekk1 phosphorylates lic.
* lic phosphorylates 123262958 [P38].
* 123262958 [P38] phosphorylates Atf-2 and Mef2.
* 123262958 [P38] indirectly induces expression of bi.
* Mef2 induces expression of Sod2.
* Ask1 phosphorylates lic.
* 123269154 [MAP3K7] phosphorylates lic.
* 123274644 [MAP3K9] phosphorylates lic.
* 123266556 [BMP4] activates tkv.
* tkv acts indirectly on 123262958 [P38].

Genes:
* aos (123260135): protein giant-lens (argos) [K02104]
* Sos (123261563): son of sevenless [K03099]
* aop (123259910): ETS translocation variant 6/7 [K03211]
* vap (123268383): Ras GTPase-activating protein 1 [K04352]
* Egfr (123259894): epidermal growth factor receptor [K04361; EC 2.7.10.1]
* drk (123268314): growth factor receptor-bound protein 2 [K04364]
* Raf (123271344): B-Raf proto-oncogene serine/threonine-protein kinase [K04365; EC 2.7.11.1]
* Dsor1 (123259268): dual specificity mitogen-activated protein kinase kinase dSOR1 [K04368; EC 2.7.12.2]
* rl (123265643): mitogen-activated protein kinase 1 [K04371; EC 2.7.11.24]
* mts (123273247): serine/threonine-protein phosphatase 2A catalytic subunit [K04382; EC 3.1.3.16]
* Rac1 (123269214): ras-related protein Rac1 [K04392]
* 123271227: ras-like GTP-binding protein RhoL [K04392]
* Mtl (123274361): ras-related C3 botulinum toxin substrate 1 [K04392]
* Tab2 (123268359): TAK1-binding protein 2 [K04404]
* 123274644: mitogen-activated protein kinase kinase kinase 9 [K04417; EC 2.7.11.25]
* Ask1 (123264782): mitogen-activated protein kinase kinase kinase 5 [K04426; EC 2.7.11.25]
* 123269154: mitogen-activated protein kinase kinase kinase 7 [K04427; EC 2.7.11.25]
* Mekk1 (123262629): mitogen-activated protein kinase kinase kinase 4 [K04428; EC 2.7.11.25]
* Mkk4 (123259128): mitogen-activated protein kinase kinase 4 [K04430; EC 2.7.12.2]
* 123272484: mitogen-activated protein kinase kinase 7 [K04431; EC 2.7.12.2]
* lic (123258765): mitogen-activated protein kinase kinase 3 [K04432; EC 2.7.12.2]
* bsk (123272985): mitogen-activated protein kinase 8/9/10 (c-Jun N-terminal kinase) [K04440; EC 2.7.11.24]
* 123262958: mitogen-activated protein kinase p38b-like isoform X1 [K04441; EC 2.7.11.24]
* Jra (123263167): transcription factor AP-1 [K04448]
* Atf-2 (123264457): cyclic AMP-dependent transcription factor ATF-2 [K04450]
* 123274490: protein phosphatase 1B [K04461; EC 3.1.3.16]
* 123268685: E3 ubiquitin-protein ligase SINAT5-like [K04506; EC 2.3.2.27]
* ebi (123271066): transducin (beta)-like 1 [K04508]
* Sod2 (123268446): superoxide dismutase, Fe-Mn family [K04564; EC 1.15.1.1]
* boss (123262906): bride of sevenless protein [K04623]
* 123266556: bone morphogenetic protein 4 [K04662]
* sev (123269797): proto-oncogene tyrosine-protein kinase ROS [K05088; EC 2.7.10.1]
* Src64B (123264382): tyrosine-protein kinase Src [K05704; EC 2.7.10.2]
* 123272996: profilin [K05759]
* Shc (123268895): SHC-transforming protein 1 [K06279]
* eff (123275132): ubiquitin-conjugating enzyme E2 D [K06689; EC 2.3.2.23]
* 123260596: tyrosine-protein phosphatase corkscrew isoform X1 [K07293; EC 3.1.3.48]
* Btk29A (123271593): tyrosine-protein kinase Tec [K07364; EC 2.7.10.2]
* Ras85D (123268736): GTPase KRas [K07827]
* tll (123269089): nuclear receptor subfamily 2 group E member 1 [K08545]
* CYLD (123263370): ubiquitin carboxyl-terminal hydrolase CYLD [K08601; EC 3.4.19.12]
* msn (123273607): TRAF2 and NCK interacting kinase [K08840; EC 2.7.11.1]
* Src42A (123264815): fyn-related kinase [K08892; EC 2.7.10.2]
* kay (123267689): fos-like antigen, invertebrate [K09031]
* ttk (123273035): tramtrack [K09237]
* Mef2 (123260220): MADS-box transcription enhancer factor 2A [K09260]
* bi (123262138): T-box protein 2 [K10176]
* 123270251: uncharacterized protein LOC123270251 [K12377]
* 123271317: huckebein [K12379]
* RasGAP1 (123262667): Ras GTPase-activating protein 3 [K12380]
* tkv (123269484): bone morphogenetic protein receptor type-1B [K13578; EC 2.7.11.30]
* emb (123260144): exportin-1 [K14290]
* 14-3-3zeta (123274179): 14-3-3 protein beta/theta/zeta [K16197]
* egr (123267653): eiger [K16678]
* wgn (123270353): wengen [K16679]
* vn (123275455): protein vein [K16690]
* sty (123262815): protein sprouty homolog 2 [K17383]
* Shark (123272641): tyrosine-protein kinase shark [K17512; EC 2.7.10.2]
* Cka (123268168): striatin 1/3/4 [K17608]
* ksr (123265590): kinase suppressor of Ras 2 [K18529; EC 2.7.11.1]
* 123267395: ras-responsive element-binding protein 1 [K20210]
* 123275370: prospero homeobox 1 [K20211]
* 123269597: RUNX transcription factor Lozenge [K20214]
* 123267105: dual specificity protein phosphatase 10 [K20216; EC 3.1.3.16, 3.1.3.48]
* msk (123267208): importin-7 [K20223]
* cic (123269889): capicua transcriptional repressor [K20225]
* 123259497: kekkon-1 [K20230]
* dos (123260994): protein daughter of sevenless [K20231]
* Dok (123264271): docking protein 2 [K20234]
* ave (123273463): sterile alpha motif domain-containing protein 10/12 [K28209]
